Vitamin B6 metabolism - Bacillus tequilensis
KEGG pathway bteq00750
Organism: Bacillus tequilensis (Prokaryotes > Bacteria > Bacilli > Bacillus)
Projected from a reference pathway through KEGG orthologs, so not all of it need apply to this organism.
Only part of this genome's gene assignments is listed here.
Class: Metabolism > Metabolism of cofactors and vitamins

## Reactions
  2-Oxo-3-hydroxy-4-phosphobutanoate <=> O-Phospho-4-hydroxy-L-threonine. O-Phospho-4-hydroxy-L-threonine + 2-Oxoglutarate <=> 2-Oxo-3-hydroxy-4-phosphobutanoate + L-Glutamate (R05085, EC 2.6.1.52). Catalysed by phosphoserine aminotransferase: serC (G4P54_05325).
  D-Ribose 5-phosphate + D-Glyceraldehyde 3-phosphate + L-Glutamine => Pyridoxal phosphate. D-Ribose 5-phosphate + D-Glyceraldehyde 3-phosphate + L-Glutamine <=> Pyridoxal phosphate + L-Glutamate + 3 H2O + Orthophosphate (R10089, EC 4.3.3.6). Catalysed by pyridoxal 5'-phosphate synthase pdxS subunit: pdxS (G4P54_00080); pyridoxal 5'-phosphate synthase pdxT subunit: pdxT (G4P54_00085).
  O-Phospho-4-hydroxy-L-threonine => 4-Hydroxy-L-threonine. O-Phospho-4-hydroxy-L-threonine + H2O <=> 4-Hydroxy-L-threonine + Orthophosphate (R05086, EC 4.2.3.1). Catalysed by threonine synthase: G4P54_02795, G4P54_16435.
  Pyridoxal => Pyridoxal phosphate. ATP + Pyridoxal <=> ADP + Pyridoxal phosphate (R00174, EC 2.7.1.35). Catalysed by pyridoxine kinase: G4P54_19560.
  Pyridoxine => Pyridoxine phosphate. ATP + Pyridoxine <=> ADP + Pyridoxine phosphate (R01909, EC 2.7.1.35). Catalysed by pyridoxine kinase: G4P54_19560.
  Pyridoxamine => Pyridoxamine phosphate. ATP + Pyridoxamine <=> ADP + Pyridoxamine phosphate (R02493, EC 2.7.1.35). Catalysed by pyridoxine kinase: G4P54_19560.

## Modules complete in this genome
  Pyridoxal phosphate biosynthesis, R5P + glyceraldehyde-3P + glutamine => pyridoxal-P (M00916)
